Organism: Arabidopsis thaliana
Source: MapMan bin assignment (Mercator4 X4, Ensembl Plants 39)

Genes assigned to this bin (1):
- TSPO (TSPO(outer membrane tryptophan-rich sensory protein)-like protein)

MapMan bin: Vesicle trafficking > autophagosome formation > cargo recruitment > TSPO autophagic adapter protein
Identifier: 22.5.4.1
Parent bin: Vesicle trafficking > autophagosome formation > cargo recruitment
